IMP biosynthesis via salvage pathway in Pseudonocardia broussonetiae

Class: Purine metabolism. Proteins placed by automatic annotation (unreviewed entries).

Sub-pathway: IMP from hypoxanthine
Step 1 of 1: hypoxanthine phosphoribosyltransferase (EC 2.4.2.8). Genes: hpt (HOP40_08150, A0A6M6JFD8)
  IMP + diphosphate = hypoxanthine + 5-phospho-alpha-D-ribose 1-diphosphate [RHEA:17973]
  GMP + diphosphate = guanine + 5-phospho-alpha-D-ribose 1-diphosphate [RHEA:25424]
